UDP-alpha-D-glucuronate biosynthesis in Falsiroseomonas stagni DSM 19981

Class: Nucleotide-sugar biosynthesis. Proteins placed by automatic annotation (unreviewed entries).

Sub-pathway: UDP-alpha-D-glucuronate from UDP-alpha-D-glucose
Step 1 of 1: UDP-glucose 6-dehydrogenase (EC 1.1.1.22). Genes: SAMN02745775_109114 (A0A1I4D2I5)
  UDP-alpha-D-glucose + 2 NAD(+) + H2O = UDP-alpha-D-glucuronate + 2 NADH + 3 H(+) [RHEA:23596]
